Gut microbiome atlas model msp_0235: Retinol metabolism
Organism: unclassified Bacteroides (metagenomic species pangenome msp_0235)
3 reactions.
The model file names no subsystems; reactions are grouped by the subsystem or pathway that their identifiers have in BiGG, VMH, KEGG or MetaCyc, so a group may be only a fragment of its pathway.

1. Retinol:NAD+ oxidoreductase (rxn01530), EC 1.1.1.105, 1.1.1.1
   NADH + H+ + Retinal → NAD + Retinol  (cytosol)

2. retinol: NADP+ oxidoreductase (rxn11890), EC 1.1.1.-, 1.1.1.300
   NADPH + H+ + Retinal → NADP + Retinol  (cytosol)

3. rxn11894, EC 1.1.1.-
   NADP + 9-cis-Retinol ⇌ NADPH + H+ + 9-cis-Retinal  (cytosol)